Organism: Xanthomarina spongicola. Proteins placed by automatic annotation (unreviewed entries).

Sub-pathway: GDP-L-fucose from GDP-alpha-D-mannose
Step 2 of 2: GDP-L-fucose synthase (EC 1.1.1.271). Genes: fcl (LX78_01939, A0A316DM64)
  GDP-beta-L-fucose + NADP(+) = GDP-4-dehydro-alpha-D-rhamnose + NADPH + H(+) [RHEA:18885]

Pathway: GDP-L-fucose biosynthesis via de novo pathway (nucleotide-sugar biosynthesis) in Xanthomarina spongicola.
